MapMan bin: Chromatin organisation > nucleosome remodeling > ISWI chromatin remodeling complexes > ISWI-CDM complex > component MSI3
Species: Avicennia marina
Database: MapMan bin assignment (PLAZA 5.0)
Identifier: 12.4.2.2.2
Parent bin: Chromatin organisation > nucleosome remodeling > ISWI chromatin remodeling complexes > ISWI-CDM complex

Genes assigned to this bin (1):
- MSTRG.16904
